Phospholipid metabolism in Deinococcus yavapaiensis KR-236

Class: Lipid metabolism. Proteins placed by automatic annotation (unreviewed entries).

Member: acyl phosphate:glycerol-3-phosphate acyltransferase (EC 2.3.1.275). Genes: plsY (DES52_10833, A0A318S4V4), plsY (DES52_10550, A0A318S692)
  an acyl phosphate + sn-glycerol 3-phosphate = a 1-acyl-sn-glycero-3-phosphate + phosphate [RHEA:34075]
Member: phosphate acyltransferase (EC 2.3.1.274). Genes: plsX (DES52_13235, A0A318S053)
  a fatty acyl-[ACP] + phosphate = an acyl phosphate + holo-[ACP] [RHEA:42292]
